theophylline degradation in Minicystis rosea
Subsystem of Minicystis-rosea (paromita98/RECONSTRUCTION-OF-GENOME-SCALE-METABOLIC-MODEL), a genome-scale metabolic model of Minicystis rosea. It holds 10 reactions and 6 genes.

1. hypoxanthine:NAD+ oxidoreductase, EC 1.17.1.4, 1.1.1.204
   H2O + NAD + HYXN ⇌ H+ + NADH + XAN  (cytosol)
   Genes: NZ_CP016211_1_11431997_11434216 or NZ_CP016211_1_12475762_12473582 or NZ_CP016211_1_14297554_14296148

2. xanthine:NAD+ oxidoreductase, EC 1.17.1.4, 1.1.1.204
   H2O + NAD + XAN ⇌ H+ + NADH + Urate  (cytosol)
   Genes: NZ_CP016211_1_11431997_11434216 or NZ_CP016211_1_12475762_12473582

3. Xanthine:oxygen oxidoreductase, EC 1.17.3.2, 1.1.3.22
   H2O + O2 + XAN → H2O2 + Urate  (cytosol)
   Genes: (NZ_CP016211_1_14296114_14293847 or NZ_CP016211_1_4809858_4812113) and NZ_CP016211_1_14297587_14296199

4. Hypoxanthine:oxygen oxidoreductase, EC 1.17.3.2, 1.1.3.22
   H2O + O2 + HYXN → H2O2 + XAN  (cytosol)
   Genes: (NZ_CP016211_1_14296114_14293847 or NZ_CP016211_1_4809858_4812113) and NZ_CP016211_1_14297587_14296199

5. 1-methylxanthine:oxygen oxidoreductase, EC 1.17.3.2, 1.1.3.22
   H2O + O2 + 1-Methylxanthine → H2O2 + 1-Methyluric acid  (cytosol)
   Genes: (NZ_CP016211_1_14296114_14293847 or NZ_CP016211_1_4809858_4812113) and NZ_CP016211_1_14297587_14296199

6. 1,7-dimethylxanthine:oxygen oxidoreductase, EC 1.17.3.2, 1.1.3.22
   H2O + O2 + Paraxanthine → H2O2 + 1,7-Dimethyluric acid  (cytosol)
   Genes: (NZ_CP016211_1_14296114_14293847 or NZ_CP016211_1_4809858_4812113) and NZ_CP016211_1_14297587_14296199

7. 3,7-dimethylxanthine:oxygen oxidoreductase, EC 1.17.3.2, 1.1.3.22
   H2O + O2 + Theobromine → H2O2 + 3,7-Dimethyluric acid  (cytosol)
   Genes: (NZ_CP016211_1_14296114_14293847 or NZ_CP016211_1_4809858_4812113) and NZ_CP016211_1_14297587_14296199

8. 7-methylxanthine:oxygen oxidoreductase, EC 1.17.3.2, 1.1.3.22
   H2O + O2 + 7-Methylxanthine → H2O2 + 7-Methyluric acid  (cytosol)
   Genes: (NZ_CP016211_1_14296114_14293847 or NZ_CP016211_1_4809858_4812113) and NZ_CP016211_1_14297587_14296199

9. 6-mercaptopurin:oxygen oxidoreductase, EC 1.17.3.2, 1.1.3.22
   2 H2O + 2 O2 + Mercaptopurine → 2 H2O2 + 6-Thiourate  (cytosol)
   Genes: (NZ_CP016211_1_14296114_14293847 or NZ_CP016211_1_4809858_4812113) and NZ_CP016211_1_14297587_14296199

10. 4-imidazolone-5-propanoate:oxygen oxidoreductase, EC 1.17.3.2, 1.1.3.22
   H+ + H2O + O2 + 4-Imidazolone-5-propanoate → H2O2 + Hydantoin-propionate  (cytosol)
   Genes: (NZ_CP016211_1_14296114_14293847 or NZ_CP016211_1_4809858_4812113) and NZ_CP016211_1_14297587_14296199